Organism: Desulfobacca acetoxidans DSM 11109. Proteins placed by automatic annotation (unreviewed entries).

Member: 6-carboxytetrahydropterin synthase (EC 4.1.2.50). Genes: Desac_0711 (F2NGH8)
  7,8-dihydroneopterin 3'-triphosphate + H2O = 6-carboxy-5,6,7,8-tetrahydropterin + triphosphate + acetaldehyde + 2 H(+) [RHEA:27966]
Member: 7-carboxy-7-deazaguanine synthase (EC 4.3.99.3). Genes: queE (Desac_2153, F2NDB6)
  6-carboxy-5,6,7,8-tetrahydropterin + H(+) = 7-carboxy-7-carbaguanine + NH4(+) [RHEA:27974]
Member: 7-cyano-7-deazaguanine synthase (EC 6.3.4.20). Genes: queC (Desac_2152, F2NDB5)
  7-carboxy-7-carbaguanine + NH4(+) + 2 ATP = 7-cyano-7-carbaguanine + 2 AMP + 2 diphosphate + 2 H(+) [RHEA:27982]

Pathway: 7-cyano-7-deazaguanine biosynthesis (purine metabolism) in Desulfobacca acetoxidans DSM 11109.
